Organism: Actinomadura geliboluensis. Proteins placed by automatic annotation (unreviewed entries).

Sub-pathway: D-ribose 5-phosphate from beta-D-ribopyranose
Step 2 of 2: ribokinase (EC 2.7.1.15). Genes: rbsK (ETD96_04480, A0A5S4H8U8)
  D-ribose + ATP = D-ribose 5-phosphate + ADP + H(+) [RHEA:13697]

Pathway: D-ribose degradation (carbohydrate metabolism) in Actinomadura geliboluensis.
